TAF15
Organism: Homo sapiens
Evidence: text mining, prediction, high-throughput screens or automatic expansion of pathway diagrams; not curated as such by hand
Identifier: Q92804
Protein name: TATA-binding protein-associated factor 2N

Text-mined or predicted regulation:
Transcription factors without a cited paper, each regulates transcription of TAF15: CTCF [ENCODE-proximal, PAZAR, DoRothEA confidence D]; E2F1 [ARACNe-GTEx, HOCOMOCO, PAZAR, DoRothEA confidence B]; EP300, RAD21, TAF1 [ENCODE-proximal]; ETS1 [HOCOMOCO, PAZAR, DoRothEA confidence C]; FOS, FOXA1, PRDM14 [PAZAR, DoRothEA confidence D]; STAT1 [JASPAR, PAZAR, DoRothEA confidence C]